Disease: hereditary angioedema 7
Species: Mus musculus
Database: Rat Genome Database disease ontology annotations
Description: A hereditary angioedema that is characterized by onset of recurrent episodic swelling of the face, lips, and oral mucosa in the second decade and that has material basis in heterozygous mutation in the MYOF gene on chromosome 10q24.33.
Identifier: DOID:0061393
Synonyms: HAE7; MYOF-RELATED CONDITION
Parent terms: is a hereditary angioedema
Evidence codes: ISO sequence orthology

Genes annotated directly (1):
- Myof (myoferlin): ISO from OMIM; ISO from ClinVar PMID:25741868
